One subsystem of EMBL GEMs Flavobacterium ummariense DS 12, a genome-scale metabolic model of Flavobacterium ummariense DS 12: 83 reactions and 36 genes.
The model file names no subsystems; reactions are grouped by the subsystem or pathway that their identifiers have in BiGG, VMH, KEGG or MetaCyc, so a group may be only a fragment of its pathway.

1. Adentylate kinase (GTP), EC 2.7.4.4
   AMP + GTP <-> ADP + GDP  (cytosol)
   Genes: WP_091520778.1

2. Ap4A synthetase, EC 2.7.7
   2 ATP + H+ -> P1,P4-Bis(5'-adenosyl) tetraphosphate + Diphosphate  (cytosol)
   Genes: WP_091522647.1

3. Ap4A hydrolase, EC 3.6.1.41
   P1,P4-Bis(5'-adenosyl) tetraphosphate + H2O -> 2 ADP + 2 H+  (cytosol)

4. ATP amine hydrolysis (spontaneous), EC 3.5.4.18
   ATP + H+ + H2O -> ITP + Ammonium  (cytosol)
   Genes: none (spontaneous)

5. Nucleoside-triphosphatase (ITP), EC 3.6.1.5
   H2O + ITP -> H+ + IDP + Phosphate  (cytosol)
   Genes: WP_091521778.1

6. Nucleoside triphosphate pyrophosphorylase (itp), EC 3.6.1.8
   H2O + ITP -> H+ + IMP + Diphosphate  (cytosol)
   Genes: WP_091525754.1 or WP_091526018.1

7. 5'-nucleotidase (IMP), EC 3.1.3.5
   H2O + IMP -> Inosine + Phosphate  (cytosol)
   Genes: WP_091524134.1 or WP_091525123.1

8. Insosine kinase, EC 2.7.1.73
   ATP + Inosine -> ADP + H+ + IMP  (cytosol)

9. Purine-nucleoside phosphorylase (Inosine), EC 2.4.2.15
   Inosine + Phosphate <-> Hypoxanthine + Alpha-D-Ribose 1-phosphate  (cytosol)
   Genes: WP_091519317.1

10. Purine-nucleoside phosphorylase (Deoxyinosine), EC 2.4.2.4
   Deoxyinosine + Phosphate <-> 2-Deoxy-D-ribose 1-phosphate + Hypoxanthine  (cytosol)
   Genes: WP_091519317.1

11. Purine-nucleoside phosphorylase (Deoxyadenosine), EC 2.4.2.1
   Deoxyadenosine + Phosphate <-> 2-Deoxy-D-ribose 1-phosphate + Adenine  (cytosol)
   Genes: WP_091519317.1

12. Purine-nucleoside phosphorylase (Deoxyguanosine), EC 2.4.2.4
   Deoxyguanosine + Phosphate <-> 2-Deoxy-D-ribose 1-phosphate + Guanine  (cytosol)
   Genes: WP_091519317.1

13. Purine-nucleoside phosphorylase (Guanosine), EC 2.4.2.15
   Guanosine + Phosphate <-> Guanine + Alpha-D-Ribose 1-phosphate  (cytosol)
   Genes: WP_091519317.1

14. Purine-nucleoside phosphorylase (Adenosine), EC 2.4.2.1
   Adenosine + Phosphate <-> Adenine + Alpha-D-Ribose 1-phosphate  (cytosol)
   Genes: WP_091519317.1

15. Adenine deaminase, EC 3.5.4.2
   Adenine + H+ + H2O -> Hypoxanthine + Ammonium  (cytosol)
   Genes: WP_091519060.1

16. Purine-nucleoside phosphorylase (Xanthosine), EC 2.4.2.1
   Phosphate + Xanthosine <-> Alpha-D-Ribose 1-phosphate + Xanthine  (cytosol)
   Genes: WP_091519317.1

17. Cytosine deaminase, EC 3.5.4.1
   Cytosine + H+ + H2O -> Ammonium + Uracil  (cytosol)
   Genes: WP_091517385.1

18. Uracil phosphoribosyltransferase, EC 2.4.2.9
   5-Phospho-alpha-D-ribose 1-diphosphate + Uracil -> Diphosphate + UMP  (cytosol)
   Genes: WP_091520740.1 or WP_091525800.1 or WP_091526125.1

19. 5'-nucleotidase (UMP), EC 3.1.3.5
   H2O + UMP -> Phosphate + Uridine  (cytosol)
   Genes: WP_091522226.1 or WP_091524134.1 or WP_091525123.1 or WP_091525126.1

20. Uridine kinase  ATPUridine, EC 2.7.1.48
   ATP + Uridine -> ADP + H+ + UMP  (cytosol)
   Genes: WP_091524004.1

21. UMP kinase, EC 2.7.4.4
   ATP + UMP <-> ADP + UDP  (cytosol)
   Genes: WP_091517344.1 or WP_091520127.1 or WP_091521057.1

22. Uridine kinase (GTP:Uridine), EC 2.7.1.48
   GTP + Uridine -> GDP + H+ + UMP  (cytosol)
   Genes: WP_091524004.1

23. Cytidylate kinase (CMP), EC 2.7.4.25
   ATP + CMP <-> ADP + CDP  (cytosol)
   Genes: WP_091520127.1 or WP_091521057.1

24. Nucleoside-diphosphate kinase (ATP:CDP), EC 2.7.4.6
   ATP + CDP <-> ADP + CTP  (cytosol)
   Genes: WP_091521677.1

25. Nucleoside-triphosphatase (CTP), EC 3.6.1.5
   CTP + H2O -> CDP + H+ + Phosphate  (cytosol)
   Genes: WP_091521778.1

26. Pyruvate kinase(4), EC 2.7.1.40
   CDP + H+ + Phosphoenolpyruvate -> CTP + Pyruvate  (cytosol)
   Genes: WP_091526407.1

27. Nucleoside triphosphate pyrophosphorylase (ctp), EC 3.6.1.8
   CTP + H2O -> CMP + H+ + Diphosphate  (cytosol)
   Genes: WP_091525042.1 or WP_091525754.1

28. Ribonucleoside triphosphate reductase  CTP, EC 1.17.4.2
   CTP + Reduced thioredoxin -> DCTP + H2O + Oxidized thioredoxin  (cytosol)
   Genes: WP_091526342.1

29. Nucleoside-diphosphate kinase (ATP:dCDP), EC 2.7.4.6
   ATP + DCDP <-> ADP + DCTP  (cytosol)
   Genes: WP_091521677.1

30. Nucleoside triphosphate pyrophosphorylase (dctp), EC 3.6.1.65
   DCTP + H2O -> DCMP + H+ + Diphosphate  (cytosol)
   Genes: WP_091525042.1 or WP_091525754.1

31. Cytidylate kinase (dCMP), EC 2.7.4.25
   ATP + DCMP <-> ADP + DCDP  (cytosol)
   Genes: WP_091520127.1

32. 5'-nucleotidase (dCMP), EC 3.1.3.89
   DCMP + H2O -> Deoxycytidine + Phosphate  (cytosol)
   Genes: WP_091524134.1 or WP_091525126.1

33. Deoxycytidine deaminase, EC 3.5.4.5
   Deoxycytidine + H+ + H2O -> Deoxyuridine + Ammonium  (cytosol)
   Genes: WP_091523086.1

34. Deoxyuridine kinase (ATP:Deoxyuridine), EC 2.7.1.21
   ATP + Deoxyuridine -> ADP + DUMP + H+  (cytosol)
   Genes: WP_091524829.1

35. 5'-nucleotidase (dUMP), EC 3.1.3.89
   DUMP + H2O -> Deoxyuridine + Phosphate  (cytosol)
   Genes: WP_091522226.1 or WP_091524134.1 or WP_091525126.1

36. Thymidylate synthase, EC 2.1.1.45
   DUMP + 5,10-Methylenetetrahydrofolate -> 7,8-Dihydrofolate + DTMP  (cytosol)
   Genes: WP_091521806.1 or WP_091525057.1

37. DTMP kinase, EC 2.7.4.9
   ATP + DTMP <-> ADP + DTDP  (cytosol)

38. Nucleoside-diphosphate kinase (ATP:dTDP), EC 2.7.4.6
   ATP + DTDP <-> ADP + DTTP  (cytosol)
   Genes: WP_091521677.1

39. Nucleoside triphosphate pyrophosphorylase (dttp), EC 3.6.1.19
   DTTP + H2O -> DTMP + H+ + Diphosphate  (cytosol)
   Genes: WP_091525754.1

40. 5'-nucleotidase (dTMP), EC 3.1.3.89
   DTMP + H2O -> Phosphate + Thymidine  (cytosol)
   Genes: WP_091522226.1 or WP_091524134.1 or WP_091525126.1

41. Thymidine kinase (ATP:thymidine), EC 2.7.1.21
   ATP + Thymidine -> ADP + DTMP + H+  (cytosol)
   Genes: WP_091524829.1

42. Uridylate kinase (dUMP), EC 2.7.4.9
   ATP + DUMP <-> ADP + DUDP  (cytosol)
   Genes: WP_091520127.1

43. Nucleoside-diphosphate kinase (ATP:dUDP), EC 2.7.4.6
   ATP + DUDP <-> ADP + DUTP  (cytosol)
   Genes: WP_091521677.1

44. DUTP diphosphatase, EC 3.6.1.23
   DUTP + H2O -> DUMP + H+ + Diphosphate  (cytosol)
   Genes: WP_091518670.1 or WP_091525754.1

45. Ribonucleoside-diphosphate reductase (CDP), EC 1.17.4.1
   CDP + Reduced thioredoxin -> DCDP + H2O + Oxidized thioredoxin  (cytosol)
   Genes: WP_091517547.1 or WP_091523211.1 or WP_091526486.1

46. GTP amine hydrolysis (spontaneous)
   GTP + H+ + H2O -> Ammonium + XTP  (cytosol)
   Genes: none (spontaneous)

47. Nucleoside triphosphate pyrophosphorylase (xtp), EC 3.6.1.66
   H2O + XTP -> H+ + Diphosphate + Xanthosine 5'-phosphate  (cytosol)
   Genes: WP_091526018.1

48. 5'-nucleotidase (XMP), EC 3.1.3.5
   H2O + Xanthosine 5'-phosphate -> Phosphate + Xanthosine  (cytosol)
   Genes: WP_091524134.1 or WP_091525123.1 or WP_091525126.1

49. Nucleoside-diphosphate kinase (ATP:GDP), EC 2.7.4.6
   ATP + GDP <-> ADP + GTP  (cytosol)
   Genes: WP_091521677.1

50. Nucleoside-diphosphate kinase (ATP:UDP), EC 2.7.4.6
   ATP + UDP <-> ADP + UTP  (cytosol)
   Genes: WP_091521677.1

51. Nucleoside triphosphate pyrophosphorylase (utp), EC 3.6.1.8
   H2O + UTP -> H+ + Diphosphate + UMP  (cytosol)
   Genes: WP_091525754.1

52. Ribonucleoside triphosphate reductase  UTP, EC 1.17.4.2
   Reduced thioredoxin + UTP -> DUTP + H2O + Oxidized thioredoxin  (cytosol)
   Genes: WP_091526342.1

53. Nicotinate-nucleotide adenylyltransferase, EC 2.7.7.18
   ATP + H+ + Nicotinate D-ribonucleotide <-> Deamino-NAD+ + Diphosphate  (cytosol)
   Genes: WP_091520782.1

54. 5'-nucleotidase (CMP), EC 3.1.3.91
   CMP + H2O -> Cytidine + Phosphate  (cytosol)
   Genes: WP_091524134.1 or WP_091525123.1 or WP_091525126.1

55. Cytidine deaminase, EC 3.5.4.5
   Cytidine + H+ + H2O -> Ammonium + Uridine  (cytosol)
   Genes: WP_091523086.1

56. Cytidine kinase (GTP), EC 2.7.1.48
   Cytidine + GTP -> CMP + GDP + H+  (cytosol)
   Genes: WP_091524004.1

57. 5'-nucleotidase (AMP), EC 3.1.3.5
   AMP + H2O -> Adenosine + Phosphate  (cytosol)
   Genes: WP_091524134.1 or WP_091525123.1 or WP_091525126.1

58. Adenosine kinase, EC 2.7.1.74
   Adenosine + ATP -> ADP + AMP + H+  (cytosol)
   Genes: WP_091521796.1 or WP_091526424.1

59. Nucleoside-triphosphatase (GTP), EC 3.6.5.6
   GTP + H2O -> GDP + H+ + Phosphate  (cytosol)
   Genes: WP_091521778.1

60. Nucleoside triphosphate pyrophosphorylase (gtp), EC 3.6.1.8
   GTP + H2O -> GMP + H+ + Diphosphate  (cytosol)
   Genes: WP_091525754.1

61. Guanylate kinase (GMP:ATP), EC 2.7.4.8
   ATP + GMP <-> ADP + GDP  (cytosol)
   Genes: WP_091520778.1

62. 5'-nucleotidase (GMP), EC 3.1.3.5
   GMP + H2O -> Guanosine + Phosphate  (cytosol)
   Genes: WP_091524134.1 or WP_091525123.1 or WP_091525126.1

63. Guanosine kinase, EC 2.7.1.73
   ATP + Guanosine -> ADP + GMP + H+  (cytosol)

64. Nucleoside triphosphate pyrophosphorylase (atp), EC 3.6.1.8
   ATP + H2O -> AMP + H+ + Diphosphate  (cytosol)
   Genes: WP_091525754.1

65. Pyruvate kinase(2), EC 2.7.1.40
   H+ + Phosphoenolpyruvate + UDP -> Pyruvate + UTP  (cytosol)
   Genes: WP_091526407.1

66. Pyruvate kinase(3), EC 2.7.1.40
   GDP + H+ + Phosphoenolpyruvate -> GTP + Pyruvate  (cytosol)
   Genes: WP_091526407.1

67. Ribonucleoside-diphosphate reductase (ADP), EC 1.17.4.1
   ADP + Reduced thioredoxin -> DADP + H2O + Oxidized thioredoxin  (cytosol)
   Genes: WP_091517547.1 or WP_091523211.1 or WP_091526486.1

68. Deoxyadenylate kinase, EC 2.7.4.3
   ATP + DAMP <-> ADP + DADP  (cytosol)
   Genes: WP_091525651.1

69. Nucleoside-diphosphate kinase (ATP:dADP), EC 2.7.4.6
   ATP + DADP <-> ADP + DATP  (cytosol)
   Genes: WP_091521677.1

70. DATP amine hydrolysis (spontaneous)
   DATP + H+ + H2O -> DITP + Ammonium  (cytosol)
   Genes: none (spontaneous)

71. Nucleoside triphosphate pyrophosphorylase (ditp), EC 3.6.1.66
   DITP + H2O -> DIMP + H+ + Diphosphate  (cytosol)
   Genes: WP_091525754.1 or WP_091526018.1

72. 5'-nucleotidase (dIMP)
   DIMP + H2O -> Deoxyinosine + Phosphate  (cytosol)

73. Nucleoside triphosphate pyrophosphorylase (datp), EC 3.6.1.19
   DATP + H2O -> DAMP + H+ + Diphosphate  (cytosol)
   Genes: WP_091525754.1

74. 5'-nucleotidase (dAMP), EC 3.1.3.89
   DAMP + H2O -> Deoxyadenosine + Phosphate  (cytosol)
   Genes: WP_091524134.1 or WP_091525126.1

75. Ribonucleoside-diphosphate reductase (GDP), EC 1.17.4.1
   GDP + Reduced thioredoxin -> DGDP + H2O + Oxidized thioredoxin  (cytosol)
   Genes: WP_091517547.1 or WP_091523211.1 or WP_091526486.1

76. Deoxyguanylate kinase (dGMP:ATP), EC 2.7.4.8
   ATP + DGMP <-> ADP + DGDP  (cytosol)
   Genes: WP_091520778.1

77. Nucleoside-diphosphate kinase (ATP:dGDP), EC 2.7.4.6
   ATP + DGDP <-> ADP + DGTP  (cytosol)
   Genes: WP_091521677.1

78. Nucleoside triphosphate pyrophosphorylase (dgtp), EC 3.6.1.19
   DGTP + H2O -> DGMP + H+ + Diphosphate  (cytosol)
   Genes: WP_091525754.1

79. 5'-nucleotidase (dGMP), EC 3.1.3.89
   DGMP + H2O -> Deoxyguanosine + Phosphate  (cytosol)
   Genes: WP_091524134.1 or WP_091525126.1

80. Nucleoside triphosphate tripolyhydrolase, EC 3.1.5.1
   DGTP + H2O -> Deoxyguanosine + Inorganic triphosphate  (cytosol)
   Genes: WP_091523101.1

81. Ribonucleoside-diphosphate reductase (UDP), EC 1.17.4.1
   Reduced thioredoxin + UDP -> DUDP + H2O + Oxidized thioredoxin  (cytosol)
   Genes: WP_091517547.1 or WP_091523211.1 or WP_091526486.1

82. Ribonucleoside triphosphate reductase  ATP, EC 1.17.4.2
   ATP + Reduced thioredoxin -> DATP + H2O + Oxidized thioredoxin  (cytosol)
   Genes: WP_091526342.1

83. Ribonucleoside triphosphate reductase  GTP, EC 1.17.4.2
   GTP + Reduced thioredoxin -> DGTP + H2O + Oxidized thioredoxin  (cytosol)
   Genes: WP_091526342.1

Genes: WP_091519060.1, WP_091520778.1, WP_091521796.1, WP_091526424.1, WP_091522647.1, WP_091517385.1, WP_091523086.1, WP_091524004.1, WP_091520127.1, WP_091521057.1, WP_091525651.1, WP_091524829.1, WP_091518670.1, WP_091525754.1, WP_091521677.1, WP_091520782.1, WP_091522226.1, WP_091524134.1, WP_091525126.1, WP_091525123.1, WP_091521778.1, WP_091526018.1, WP_091525042.1, WP_091523101.1, WP_091519317.1, WP_091526407.1, WP_091517547.1, WP_091523211.1, WP_091526486.1, WP_091526342.1, WP_091521806.1, WP_091525057.1, WP_091517344.1, WP_091520740.1, WP_091525800.1, WP_091526125.1

Subsystem: Nucleotide Salvage Pathway